Pathway: Sulfur metabolism - Arthrobacter sunyaminii
KEGG pathway asun00920
Organism: Arthrobacter sunyaminii (Prokaryotes > Bacteria > Actinomycetota > Arthrobacter)
Genes are placed on KEGG's reference pathway by orthology. The organism may not use every step.
Class: Metabolism > Energy metabolism

Cysteine biosynthesis, serine => cysteine (module M00021, complete in this genome):
1) L-Serine => O-Acetyl-L-serine. L-Serine + Acetyl-CoA <=> O-Acetyl-L-serine + CoA (R00586, EC 2.3.1.30). Catalysed by serine O-acetyltransferase: cysE (KG104_11780).
2) O-Acetyl-L-serine + Hydrogen sulfide => L-Cysteine. O-Acetyl-L-serine + Hydrogen sulfide <=> L-Cysteine + Acetate (R00897, EC 2.5.1.47). Catalysed by cysteine synthase: KG104_02345, cysK (KG104_11775).

Further reactions:
O-Succinyl-L-homoserine + Hydrogen sulfide => Succinate + L-Homocysteine. O-Succinyl-L-homoserine + Hydrogen sulfide <=> L-Homocysteine + Succinate (R01288, EC 2.5.1.48). Catalysed by cystathionine gamma-synthase: KG104_14750, KG104_02120.
Thiosulfate => Sulfite. Thiosulfate + Cyanide ion <=> Sulfite + Thiocyanate (R01931, EC 2.8.1.1). Catalysed by thiosulfate/3-mercaptopyruvate sulfurtransferase: KG104_07730, KG104_12975.
L-Homoserine => O-Succinyl-L-homoserine. Succinyl-CoA + L-Homoserine <=> CoA + O-Succinyl-L-homoserine (R01777, EC 2.3.1.46). Catalysed by homoserine O-acetyltransferase/O-succinyltransferase: KG104_05675.
Alkanesulfonate => Sulfite. Alkanesulfonate + Reduced FMN + Oxygen <=> Aldehyde + FMN + Sulfite + H2O (R07210, EC 1.14.14.5). Catalysed by FMN reductase: KG104_02905.
Methanesulfonic acid => Sulfite. Methanesulfonic acid + Reduced FMN + Oxygen <=> FMN + Sulfite + H2O + Formaldehyde (R10206, EC 1.14.14.34, 1.14.14.5). Catalysed by FMN reductase: KG104_02905.

Other genes on the map:
KG104_03990: ABC transporter substrate-binding protein [K15553]
KG104_01000: aliphatic sulfonate ABC transporter substrate-binding protein [K15553]
KG104_03985: ABC transporter permease [K15554]
KG104_00995: ABC transporter permease [K15554]
KG104_03980: ABC transporter ATP-binding protein [K15555; EC 7.6.2.14]
KG104_01005: ABC transporter ATP-binding protein [K15555; EC 7.6.2.14]

Modules complete in this genome:
Cysteine biosynthesis, serine => cysteine (M00021)
